A KEGG organism pathway
Organism: Arcanobacterium pinnipediorum (Prokaryotes > Bacteria > Actinomycetota > Arcanobacterium)
Projected from a reference pathway through KEGG orthologs, so not all of it need apply to this organism.

## Interactions and regulation (reference wiring, genes placed by orthology)
* ptsP activates NG665_07190 [ptsH] by phosphorylation.
* NG665_07190 [ptsH] activates NG665_07520 [crr], nagE and NG665_07175 [bglF] by phosphorylation.
* NG665_07520 [crr] is linked to D-Glucose 6-phosphate (relation type not given).
* nagE is linked to N-Acetyl-D-glucosamine 6-phosphate (relation type not given).
* NG665_07520 [crr] is linked to Maltose 6'-phosphate/D-Glucose 6-phosphate (relation type not given).
* NG665_07175 [bglF] is linked to Arbutin 6-phosphate/Salicin 6-phosphate (relation type not given).
* NG665_07520 [crr] is linked to Arbutin 6-phosphate/Salicin 6-phosphate/6-Phospho-beta-D-glucosyl-(1,4)-D-glucose (relation type not given).
* NG665_07520 [crr] is linked to N-Acetylmuramic acid 6-phosphate (relation type not given).
* NG665_07520 [crr] is linked to alpha,alpha'-Trehalose 6-phosphate (relation type not given).
* D-Glucose is linked to NG665_07520 [crr] (relation type not given).
* N-Acetyl-D-glucosamine is linked to nagE (relation type not given).
* Maltose/D-Glucose is linked to NG665_07520 [crr] (relation type not given).
* Arbutin/Salicin is linked to NG665_07175 [bglF] (relation type not given).
* Arbutin/Salicin/Cellobiose is linked to NG665_07520 [crr] (relation type not given).
* alpha,alpha-Trehalose is linked to NG665_07520 [crr] (relation type not given).
* N-Acetylmuramate is linked to NG665_07520 [crr] (relation type not given).

## Genes
* ptsP (NG665_07185): phosphoenolpyruvate--protein phosphotransferase [K08483; EC 2.7.3.9]
* NG665_07190: HPr family phosphocarrier protein [K02784]
* NG665_07520: PTS glucose transporter subunit IIA [K02777; EC 2.7.1.-]
* nagE (NG665_07525): N-acetylglucosamine-specific PTS transporter subunit IIBC [K02804; EC 2.7.1.193]
* NG665_07175: glucose PTS transporter subunit IIA [K02757; EC 2.7.1.-]

This pathway is Phosphotransferase system (PTS) - Arcanobacterium pinnipediorum.
KEGG pathway apii02060
Class: Environmental Information Processing > Membrane transport
